MapMan bin: Cell division > cell cycle organisation > chromosome segregation > kinetochore proteins > NDC80 outer kinetochore complex > component NUF2
Species: Oryza sativa Japonica Group
Database: MapMan bin assignment (MapMan store resource 541)
Identifier: 13.2.3.3.2.2
Parent bin: Cell division > cell cycle organisation > chromosome segregation > kinetochore proteins > NDC80 outer kinetochore complex

Genes assigned to this bin (2):
- LOC4333309 (kinetochore protein NUF2 homolog)
- LOC4344736 (kinetochore protein NUF2 homolog)
